Organism: Cohaesibacter celericrescens. Proteins placed by automatic annotation (unreviewed entries).

Member: phosphatidylglycerol--prolipoprotein diacylglyceryl transferase (EC 2.5.1.145). Genes: lgt (C0081_02690, A0A2N5XXB8)
  L-cysteinyl-[prolipoprotein] + a 1,2-diacyl-sn-glycero-3-phospho-(1'-sn-glycerol) = an S-1,2-diacyl-sn-glyceryl-L-cysteinyl-[prolipoprotein] + sn-glycerol 1-phosphate + H(+) [RHEA:56712]

Pathway: lipoprotein biosynthesis (diacylglyceryl transfer) (protein modification) in Cohaesibacter celericrescens.
